Organism: Izhakiella capsodis. Proteins placed by automatic annotation (unreviewed entries).

Sub-pathway: 3-deoxy-D-manno-octulosonate from D-ribulose 5-phosphate
Step 2 of 3: 3-deoxy-8-phosphooctulonate synthase (EC 2.5.1.55). Genes: kdsA (SAMN05216516_101433, A0A1I4UYI0)
  D-arabinose 5-phosphate + phosphoenolpyruvate + H2O = 3-deoxy-alpha-D-manno-2-octulosonate-8-phosphate + phosphate [RHEA:14053]
Step 3 of 3: 3-deoxy-manno-octulosonate-8-phosphatase (EC 3.1.3.45). Genes: SAMN05216516_104204 (A0A1I4XMD5)
  3-deoxy-alpha-D-manno-2-octulosonate-8-phosphate + H2O = 3-deoxy-alpha-D-manno-oct-2-ulosonate + phosphate [RHEA:11500]

Pathway: 3-deoxy-D-manno-octulosonate biosynthesis (carbohydrate biosynthesis) in Izhakiella capsodis.
